Organism: Rhipidura dahli. Proteins placed by automatic annotation (unreviewed entries).

Member: molybdopterin molybdotransferase (EC 2.10.1.1); molybdopterin adenylyltransferase (EC 2.7.7.75). Genes: Gphn (RHIDAH_R02704, A0A7K9VZR3)
  adenylyl-molybdopterin + molybdate = Mo-molybdopterin + AMP + H(+) [RHEA:35047]
  molybdopterin + ATP + H(+) = adenylyl-molybdopterin + diphosphate [RHEA:31331]
Other members. Genes: Mocs1_0 (RHIDAH_R10904, A0A7K9W0J6), Mocs2_1 (RHIDAH_R15340, A0A7K9WDV2)

Pathway: molybdopterin biosynthesis (cofactor biosynthesis) in Rhipidura dahli.
